MapMan bin: DNA damage response > homologous recombination repair (HR) > single-strand annealing (SSA) pathway
Species: Cenchrus purpureus
Database: MapMan bin assignment (PLAZA 5.0)
Identifier: 14.3.8
Parent bin: DNA damage response > homologous recombination repair (HR)
Child terms with annotated genes: DNA damage response > homologous recombination repair (HR) > single-strand annealing (SSA) pathway > protein factor (RAD51B) (1); DNA damage response > homologous recombination repair (HR) > single-strand annealing (SSA) pathway > protein factor (RAD51D) (1); DNA damage response > homologous recombination repair (HR) > single-strand annealing (SSA) pathway > protein factor (XRCC2) (3)

DNA damage response > homologous recombination repair (HR) > single-strand annealing (SSA) pathway > protein factor (RAD51B) (1):
- GWHGAORA039566

DNA damage response > homologous recombination repair (HR) > single-strand annealing (SSA) pathway > protein factor (RAD51D) (1):
GWHGAORA018839

DNA damage response > homologous recombination repair (HR) > single-strand annealing (SSA) pathway > protein factor (XRCC2) (3):
GWHGAORA030768 GWHGAORA030782 GWHGAORA045604
